Organism: Malus domestica
Source: MapMan bin assignment (PLAZA 5.0)

Genes assigned to this bin (14):
MD13G1157400, MD05G1287700, MD15G1365200, MD08G1221800, MD05G1287500, MD11G1315900, MD01G1045300, MD05G1288600, MD15G1414100, MD03G1296500, MD16G1158300, MD05G1099400, MD10G1264800, MD08G1179900

MapMan bin: Cell wall organisation > pectin > rhamnogalacturonan I > modification and degradation > alpha-L-arabinofuranosidase activities > bifunctional alpha-L-arabinofuranosidase and beta-D-xylosidase (BXL)
Identifier: 21.3.2.2.4.2
Parent bin: Cell wall organisation > pectin > rhamnogalacturonan I > modification and degradation > alpha-L-arabinofuranosidase activities
